A KEGG organism pathway
Organism: Aliivibrio fischeri MJ11 (Prokaryotes > Bacteria > other Gammaproteobacteria > Aliivibrio)
Derived from the reference map by orthology, which does not show that the pathway is active here.

Reaction sequence 1
1) L-Glutamate => gamma-L-Glutamyl-L-cysteine. ATP + L-Glutamate + L-Cysteine <=> ADP + Orthophosphate + gamma-L-Glutamyl-L-cysteine (R00894, EC 6.3.2.2). Catalysed by glutamate---cysteine ligase: gshA_1 (VFMJ11_0555), gshA_2 (VFMJ11_1027).
2) gamma-L-Glutamyl-L-cysteine => Glutathione. ATP + gamma-L-Glutamyl-L-cysteine + Glycine <=> ADP + Orthophosphate + Glutathione (R00497, EC 6.3.2.3). Catalysed by glutathione synthase: gshB (VFMJ11_0435), VFMJ11_1030.

Further reactions
- 5-Oxoproline => L-Glutamate. ATP + 5-Oxoproline + 2 H2O <=> ADP + Orthophosphate + L-Glutamate (R00251, EC 3.5.2.9). Catalysed by 5-oxoprolinase (ATP-hydrolysing) subunit A: VFMJ11_1457.
- NADPH + Glutathione disulfide => NADP+ + Glutathione. 2 Glutathione + NADP+ <=> Glutathione disulfide + NADPH + H+ (R00115, EC 1.8.1.7). Catalysed by glutathione reductase (NADPH): gor (VFMJ11_2614).
- Glutathione => Cys-Gly + L-Glutamate. Glutathione + H2O <=> Cys-Gly + L-Glutamate (R00494, EC 3.4.19.13). Catalysed by gamma-glutamyltranspeptidase / glutathione hydrolase: ggt (VFMJ11_A0110).
- Cys-Gly => Glycine + L-Cysteine. Cys-Gly + H2O <=> L-Cysteine + Glycine (R00899, EC 3.4.11.1, 3.4.11.2, 3.4.11.23, 3.4.13.-). Catalysed by leucyl aminopeptidase: pepA (VFMJ11_0403); aminopeptidase N: pepN (VFMJ11_1360); dipeptidase D: VFMJ11_0755; PepB aminopeptidase: VFMJ11_0638.
- Glutathione + L-Amino acid => (5-L-Glutamyl)-L-amino acid + Cys-Gly. Glutathione + L-Amino acid <=> Cys-Gly + (5-L-Glutamyl)-L-amino acid (R01262, EC 2.3.2.2). Catalysed by gamma-glutamyltranspeptidase / glutathione hydrolase: ggt.
- RX + Glutathione => R-S-Glutathione. RX + Glutathione <=> Halide + R-S-Glutathione (R03522, EC 2.5.1.18). Catalysed by glutathione S-transferase: VFMJ11_1465, VFMJ11_A0948.
- R-S-Glutathione => R-S-Cysteinylglycine + L-Glutamate. R-S-Glutathione + H2O <=> R-S-Cysteinylglycine + L-Glutamate (R03916, EC 2.3.2.2). Catalysed by gamma-glutamyltranspeptidase / glutathione hydrolase: ggt.
- R-S-Cysteinylglycine => S-Substituted L-cysteine + Glycine. R-S-Cysteinylglycine + H2O <=> S-Substituted L-cysteine + Glycine (R04951, EC 3.4.11.1, 3.4.11.2, 3.4.11.23, 3.4.13.-). Catalysed by leucyl aminopeptidase: pepA; aminopeptidase N: pepN; dipeptidase D: VFMJ11_0755; PepB aminopeptidase: VFMJ11_0638.
- Glutathione => Glutathione disulfide. 2 Glutathione + ROOH <=> Glutathione disulfide + H2O + ROH (R12578, EC 1.11.1.27). Catalysed by glutathione-dependent peroxiredoxin: VFMJ11_2412.
- NADP+ => NADPH. Isocitrate + NADP+ <=> 2-Oxoglutarate + CO2 + NADPH + H+ (R00267, EC 1.1.1.42). Catalysed by isocitrate dehydrogenase: VFMJ11_1902.
- NADP+ => NADPH. 6-Phospho-D-gluconate + NADP+ <=> D-Ribulose 5-phosphate + CO2 + NADPH + H+ (R01528, EC 1.1.1.44). Catalysed by 6-phosphogluconate dehydrogenase: gnd (VFMJ11_A0520).
- NADP+ => NADPH. beta-D-Glucose 6-phosphate + NADP+ <=> D-Glucono-1,5-lactone 6-phosphate + NADPH + H+ (R02736, EC 1.1.1.363, 1.1.1.49). Catalysed by glucose-6-phosphate 1-dehydrogenase: zwf (VFMJ11_A0518).
- L-Ornithine => Putrescine. L-Ornithine <=> Putrescine + CO2 (R00670, EC 4.1.1.17). Catalysed by ornithine decarboxylase: VFMJ11_A1103.

The pathway described above: Glutathione metabolism - Aliivibrio fischeri MJ11
KEGG pathway vfm00480
Class: Metabolism > Metabolism of other amino acids

Modules complete in this genome
- Glutathione biosynthesis, glutamate => glutathione (M00118)
